# RNA biosynthesis > RNA polymerase II-dependent transcription > RNA polymerase-II assembly and nuclear import > nuclear import factor (GPN1/QQT2)

Organism: Salvia bowleyana
Source: MapMan bin assignment (PLAZA 5.0)

Genes assigned to this bin (2):
- SalBow1G5780
- SalBow7G1269

Identifier: 15.3.1.3
Parent bin: RNA biosynthesis > RNA polymerase II-dependent transcription > RNA polymerase-II assembly and nuclear import
